Pathway: beta-Alanine metabolism - Wallemia mellicola
KEGG pathway wse00410
Organism: Wallemia mellicola (Eukaryotes > Fungi > Basidiomycetes > Wallemiomycetes)
Genes are placed on KEGG's reference pathway by orthology. The organism may not use every step.
Class: Metabolism > Metabolism of other amino acids

Malonate semialdehyde pathway, propanoyl-CoA => acetyl-CoA (module M00013, partly present)
1. Propanoyl-CoA <=> Propenoyl-CoA. Reaction R04432 or R12356. No gene is listed for this step.
2. Propenoyl-CoA <=> 3-Hydroxypropionyl-CoA. 3-Hydroxypropionyl-CoA <=> Propenoyl-CoA + H2O (R03045, EC 4.2.1.-). Catalysed by multifunctional beta-oxidation protein: WALSEDRAFT_31106.
3. 3-Hydroxypropionyl-CoA <=> 3-Hydroxypropanoate. 3-Hydroxypropanoate + CoA <=> 3-Hydroxypropionyl-CoA + H2O (R03158, EC 3.1.2.4). Catalysed by 3-hydroxyisobutyryl-CoA hydrolase: WALSEDRAFT_31449.
4. 3-Hydroxypropanoate <=> 3-Oxopropanoate. Reaction R01608. No gene is listed for this step.
5. 3-Oxopropanoate => Acetyl-CoA. 3-Oxopropanoate + CoA + NAD+ <=> Acetyl-CoA + CO2 + NADH + H+ (R00705, EC 1.2.1.18, 1.2.1.27). Catalysed by malonate-semialdehyde dehydrogenase (acetylating) / methylmalonate-semialdehyde dehydrogenase: WALSEDRAFT_38232. Alternatively: 3-Oxopropanoate + CoA + NADP+ <=> Acetyl-CoA + CO2 + NADPH + H+ (R00706, EC 1.2.1.18). Catalysed by malonate-semialdehyde dehydrogenase (acetylating) / methylmalonate-semialdehyde dehydrogenase: WALSEDRAFT_38232.

Further reactions
  beta-Alanine <=> 3-Oxopropanoate. beta-Alanine + 2-Oxoglutarate <=> 3-Oxopropanoate + L-Glutamate (R00908, EC 2.6.1.19). Catalysed by 4-aminobutyrate aminotransferase: WALSEDRAFT_33779, WALSEDRAFT_59625; 4-aminobutyrate aminotransferase / (S)-3-amino-2-methylpropionate transaminase: WALSEDRAFT_32728.
  beta-Alanine => Pantothenate. ATP + (R)-Pantoate + beta-Alanine <=> AMP + Diphosphate + Pantothenate (R02473, EC 6.3.2.1). Catalysed by pantoate--beta-alanine ligase: WALSEDRAFT_60254.
  L-Aspartate => beta-Alanine. L-Aspartate <=> beta-Alanine + CO2 (R00489, EC 4.1.1.15). Catalysed by glutamate decarboxylase: WALSEDRAFT_60298.
  3-Aminopropanal => beta-Alanine. 3-Aminopropanal + NAD+ + H2O <=> beta-Alanine + NADH + H+ (R00904, EC 1.2.1.3). Catalysed by aldehyde dehydrogenase (NAD+): WALSEDRAFT_31145, WALSEDRAFT_46613, WALSEDRAFT_54711.
  4-Aminobutyraldehyde => 4-Aminobutanoate. 4-Aminobutyraldehyde + NAD+ + H2O <=> 4-Aminobutanoate + NADH + H+ (R02549, EC 1.2.1.3). Catalysed by aldehyde dehydrogenase (NAD+): WALSEDRAFT_31145, WALSEDRAFT_46613, WALSEDRAFT_54711.
  1,3-Diaminopropane => 3-Aminopropanal. 1,3-Diaminopropane + Oxygen + H2O <=> 3-Aminopropanal + Ammonia + Hydrogen peroxide (R03139, EC 1.4.3.21). Catalysed by primary-amine oxidase: WALSEDRAFT_16517, WALSEDRAFT_42854, WALSEDRAFT_59349.

Compounds on the reference map, across all species
Acetyl-CoA; L-Aspartate; Malonyl-CoA; beta-Alanine; Propanoyl-CoA; Uracil; L-Histidine; 3-Oxopropanoate; Spermidine; 4-Aminobutanoate; Malonate; Carnosine; 5,6-Dihydrouracil; 4-Aminobutyraldehyde; Spermine; Propynoate; Pantothenate; Propenoyl-CoA; 1,3-Diaminopropane; 3-Hydroxypropanoate; N-Acetyl-beta-alanine; beta-Alanyl-N(pi)-methyl-L-histidine; beta-Alanyl-CoA; 3-Ureidopropionate; D-4'-Phosphopantothenate; Quinolinate; beta-Alanyl-L-arginine; beta-Alanyl-L-lysine; 3-Aminopropanal; 3-Hydroxypropionyl-CoA; beta-Nitropropanoate; 3-Aminopropiononitrile

Related pathways
  Fatty acid biosynthesis; Pyrimidine metabolism; Alanine, aspartate and glutamate metabolism; Arginine and proline metabolism; Cyanoamino acid metabolism; Propanoate metabolism; Pantothenate and CoA biosynthesis
